Organism: Xanthomonas albilineans GPE PC73. Proteins placed by automatic annotation (unreviewed entries).

Sub-pathway: 7,8-dihydroneopterin triphosphate from GTP
Step 1 of 1: GTP cyclohydrolase I (EC 3.5.4.16). Genes: folE2 (XALc_1200, D2U9Y3), folE (XALc_3129, D2UGU7)
  GTP + H2O = 7,8-dihydroneopterin 3'-triphosphate + formate + H(+) [RHEA:17473]

Pathway: 7,8-dihydroneopterin triphosphate biosynthesis (cofactor biosynthesis) in Xanthomonas albilineans GPE PC73.
